# Ubiquinone and other terpenoid-quinone biosynthesis - Bacillus atrophaeus
KEGG pathway bae00130
Organism: Bacillus atrophaeus (Prokaryotes > Bacteria > Bacilli > Bacillus)
Projected from a reference pathway through KEGG orthologs, so not all of it need apply to this organism.
Class: Metabolism > Metabolism of cofactors and vitamins

Menaquinone biosynthesis, chorismate (+ polyprenyl-PP) => menaquinol (module M00116, complete in this genome)
1. Chorismate <=> Isochorismate (R01717, EC 5.4.4.2). Catalysed by isochorismate synthase: BATR1942_13815; menaquinone-specific isochorismate synthase: BATR1942_13225.
2. Isochorismate => 2-Succinyl-5-enolpyruvyl-6-hydroxy-3-cyclohexene-1-carboxylate. Isochorismate + 2-Oxoglutarate <=> 2-Succinyl-5-enolpyruvyl-6-hydroxy-3-cyclohexene-1-carboxylate + CO2 (R08165, EC 2.2.1.9). Catalysed by 2-succinyl-5-enolpyruvyl-6-hydroxy-3-cyclohexene-1-carboxylate synthase: BATR1942_13220.
3. 2-Succinyl-5-enolpyruvyl-6-hydroxy-3-cyclohexene-1-carboxylate => (1R,6R)-6-Hydroxy-2-succinylcyclohexa-2,4-diene-1-carboxylate. 2-Succinyl-5-enolpyruvyl-6-hydroxy-3-cyclohexene-1-carboxylate <=> (1R,6R)-6-Hydroxy-2-succinylcyclohexa-2,4-diene-1-carboxylate + Pyruvate (R08166, EC 4.2.99.20). Catalysed by 2-succinyl-6-hydroxy-2,4-cyclohexadiene-1-carboxylate synthase: BATR1942_13215.
4. (1R,6R)-6-Hydroxy-2-succinylcyclohexa-2,4-diene-1-carboxylate => 2-Succinylbenzoate. 2-Succinylbenzoate + H2O <=> (1R,6R)-6-Hydroxy-2-succinylcyclohexa-2,4-diene-1-carboxylate (R04031, EC 4.2.1.113). Catalysed by o-succinylbenzoate synthase: BATR1942_13200.
5. 2-Succinylbenzoate => 2-Succinylbenzoyl-CoA. ATP + 2-Succinylbenzoate + CoA <=> AMP + Diphosphate + 2-Succinylbenzoyl-CoA (R04030, EC 6.2.1.26). Catalysed by o-succinylbenzoate---CoA ligase: BATR1942_13205.
6. 2-Succinylbenzoyl-CoA <=> 1,4-Dihydroxy-2-naphthoyl-CoA. 2-Succinylbenzoyl-CoA <=> 1,4-Dihydroxy-2-naphthoyl-CoA + H2O (R07263, EC 4.1.3.36). Catalysed by naphthoate synthase: BATR1942_13210.
7. 1,4-Dihydroxy-2-naphthoyl-CoA => 1,4-Dihydroxy-2-naphthoate. 1,4-Dihydroxy-2-naphthoyl-CoA + H2O <=> 1,4-Dihydroxy-2-naphthoate + CoA (R07262, EC 3.1.2.28). Catalysed by 1,4-dihydroxy-2-naphthoyl-CoA hydrolase: BATR1942_13685.
8. 1,4-Dihydroxy-2-naphthoate + all-trans-Polyprenyl diphosphate => Demethylmenaquinol. all-trans-Polyprenyl diphosphate + 1,4-Dihydroxy-2-naphthoate <=> Demethylmenaquinol + Diphosphate + CO2 (R10757, EC 2.5.1.74). Catalysed by 1,4-dihydroxy-2-naphthoate polyprenyltransferase: BATR1942_17190.
9. Demethylmenaquinol => Menaquinol. Demethylmenaquinol + S-Adenosyl-L-methionine <=> Menaquinol + S-Adenosyl-L-homocysteine (R09736, EC 2.1.1.163). Catalysed by demethylmenaquinone methyltransferase / 2-methoxy-6-polyprenyl-1,4-benzoquinol methylase: ubiE (BATR1942_09245).

Further reactions
2-Methoxy-6-all-trans-polyprenyl-1,4-benzoquinol => 5-Methoxy-2-methyl-3-(all-trans-polyprenyl)benzene-1,4-diol. S-Adenosyl-L-methionine + 2-Methoxy-6-all-trans-polyprenyl-1,4-benzoquinol <=> S-Adenosyl-L-homocysteine + 5-Methoxy-2-methyl-3-(all-trans-polyprenyl)benzene-1,4-diol (R09737, EC 2.1.1.201). Catalysed by demethylmenaquinone methyltransferase / 2-methoxy-6-polyprenyl-1,4-benzoquinol methylase: ubiE.
4-Hydroxy-3-polyprenylbenzoate => 2-Polyprenylphenol. 2-Polyprenylphenol + CO2 <=> 4-Hydroxy-3-polyprenylbenzoate (R04985, EC 4.1.1.98). Catalysed by flavin prenyltransferase: BATR1942_20490.
Phylloquinone => Phylloquinol. Phylloquinone + NADH + H+ <=> Phylloquinol + NAD+ (R03816, EC 1.6.5.2). Catalysed by NAD(P)H dehydrogenase (quinone): BATR1942_02110.
Menaquinone => Menaquinol. Menaquinone + H+ + NADH <=> Menaquinol + NAD+ (R02964, EC 1.6.5.2). Catalysed by NAD(P)H dehydrogenase (quinone): BATR1942_02110.
2-Polyprenyl-6-methoxy-1,4-benzoquinone + S-Adenosyl-L-methionine <=> 2-Polyprenyl-3-methyl-6-methoxy-1,4-benzoquinone + S-Adenosyl-L-homocysteine (R08774). Catalysed by demethylmenaquinone methyltransferase / 2-methoxy-6-polyprenyl-1,4-benzoquinol methylase: ubiE.

Modules complete in this genome
Menaquinone biosynthesis, chorismate (+ polyprenyl-PP) => menaquinol (M00116)
